Pathway: Carbon fixation in photosynthetic organisms - Hydrogenobacter thermophilus
KEGG pathway hth00710
Organism: Hydrogenobacter thermophilus (Prokaryotes > Bacteria > Aquificota > Hydrogenobacter)
The steps and any description are KEGG's general ones. This genome's genes are matched to them by orthology.
Class: Metabolism > Energy metabolism

[Reductive pentose phosphate cycle (Calvin cycle) (module M00165, partly present)]
1. CO2 + D-Ribulose 1,5-bisphosphate => 3-Phospho-D-glycerate. Reaction R00024. No gene is listed for this step.
2. 3-Phospho-D-glycerate => 3-Phospho-D-glyceroyl phosphate. ATP + 3-Phospho-D-glycerate <=> ADP + 3-Phospho-D-glyceroyl phosphate (R01512, EC 2.7.2.3). Catalysed by phosphoglycerate kinase: pgk (HTH_0107).
3. 3-Phospho-D-glyceroyl phosphate => D-Glyceraldehyde 3-phosphate. D-Glyceraldehyde 3-phosphate + Orthophosphate + NAD+ <=> 3-Phospho-D-glyceroyl phosphate + NADH + H+ (R01061, EC 1.2.1.12). Catalysed by glyceraldehyde 3-phosphate dehydrogenase (phosphorylating): gapA (HTH_1015).
4. D-Glyceraldehyde 3-phosphate <=> Glycerone phosphate (R01015, EC 5.3.1.1). Catalysed by triosephosphate isomerase (TIM): timA (HTH_0611).
5. D-Glyceraldehyde 3-phosphate + Glycerone phosphate => D-Fructose 1,6-bisphosphate. Reaction R01068. No gene is listed for this step.
6. D-Fructose 1,6-bisphosphate => D-Fructose 6-phosphate. Reaction R00762. No gene is listed for this step.
7. D-Fructose 6-phosphate + D-Glyceraldehyde 3-phosphate <=> D-Erythrose 4-phosphate + D-Xylulose 5-phosphate (R01067, EC 2.2.1.1). Catalysed by transketolase: tktA (HTH_0117).
8. D-Erythrose 4-phosphate + Glycerone phosphate => Sedoheptulose 1,7-bisphosphate. Reaction R01829. No gene is listed for this step.
9. From the product of step 7: D-Erythrose 4-phosphate + D-Fructose 6-phosphate => Sedoheptulose 7-phosphate + D-Glyceraldehyde 3-phosphate. Sedoheptulose 7-phosphate + D-Glyceraldehyde 3-phosphate <=> D-Erythrose 4-phosphate + D-Fructose 6-phosphate (R08575, EC 2.2.1.2). Catalysed by transaldolase: talC (HTH_1566).
10. From the product of step 8: Sedoheptulose 1,7-bisphosphate => Sedoheptulose 7-phosphate. Reaction R01845. No gene is listed for this step.
11. Sedoheptulose 7-phosphate + D-Glyceraldehyde 3-phosphate <=> D-Ribose 5-phosphate + D-Xylulose 5-phosphate (R01641, EC 2.2.1.1). Catalysed by transketolase: tktA.
12. D-Ribose 5-phosphate <=> D-Ribulose 5-phosphate (R01056, EC 5.3.1.6). Catalysed by ribose 5-phosphate isomerase B: rpiB (HTH_0868).
13. From the product of step 11: D-Xylulose 5-phosphate => D-Ribulose 5-phosphate. D-Ribulose 5-phosphate <=> D-Xylulose 5-phosphate (R01529, EC 5.1.3.1). Catalysed by ribulose-phosphate 3-epimerase: rpe (HTH_0228).
14. D-Ribulose 5-phosphate => D-Ribulose 1,5-bisphosphate. Reaction R01523. No gene is listed for this step.

[Further reactions]
Oxaloacetate => (S)-Malate. (S)-Malate + NAD+ <=> Oxaloacetate + NADH + H+ (R00342, EC 1.1.1.37). Catalysed by malate dehydrogenase: mdh (HTH_0756).
